Solute transport > carrier-mediated transport > OPT family > oligopeptide transporter (OPT)
Lactuca sativa, MapMan bin assignment (PLAZA 5.0)

Identifier: 24.2.10.2
Parent bin: Solute transport > carrier-mediated transport > OPT family

Genes assigned to this bin (8):
Lsat_1_v5_gn_7_84100, Lsat_1_v5_gn_1_130060, Lsat_1_v5_gn_4_64140, Lsat_1_v5_gn_9_49320, Lsat_1_v5_gn_3_13640, Lsat_1_v5_gn_7_13121, Lsat_1_v5_gn_6_107180, Lsat_1_v5_gn_4_51361
